# Propanoate metabolism - Heyndrickxia sporothermodurans
KEGG pathway hspo00640
Organism: Heyndrickxia sporothermodurans (Prokaryotes > Bacteria > Bacilli > Heyndrickxia)
The steps and any description are KEGG's general ones. This genome's genes are matched to them by orthology.
Only part of this genome's gene assignments is listed here.
Class: Metabolism > Carbohydrate metabolism

Reactions
Propanoyl-CoA <=> Propenoyl-CoA. Electron-transferring flavoprotein + Propanoyl-CoA <=> Reduced electron-transferring flavoprotein + Propenoyl-CoA (R04432, EC 1.3.8.1). Catalysed by butyryl-CoA dehydrogenase: JGZ69_06330.
(S)-Methylmalonyl-CoA <=> (R)-Methylmalonyl-CoA. (R)-Methylmalonyl-CoA <=> (S)-Methylmalonyl-CoA (R02765, EC 5.1.99.1). Catalysed by methylmalonyl-CoA/ethylmalonyl-CoA epimerase: mce (JGZ69_16475).
(Z)-But-2-ene-1,2,3-tricarboxylate <=> (2S,3R)-3-Hydroxybutane-1,2,3-tricarboxylate. (2S,3R)-3-Hydroxybutane-1,2,3-tricarboxylate <=> (Z)-But-2-ene-1,2,3-tricarboxylate + H2O (R04425, EC 4.2.1.99). Catalysed by aconitate hydratase A / 2-methylisocitrate dehydratase: acnA (JGZ69_18550).
(2S,3R)-3-Hydroxybutane-1,2,3-tricarboxylate <=> Succinate. (2S,3R)-3-Hydroxybutane-1,2,3-tricarboxylate <=> Pyruvate + Succinate (R00409, EC 4.1.3.30). Catalysed by isocitrate/methylisocitrate lyase: aceA (JGZ69_05160).
Propanoyl phosphate <=> Propanoyl-CoA. Propanoyl-CoA + Orthophosphate <=> Propanoyl phosphate + CoA (R00921, EC 2.3.1.8). Catalysed by phosphate acetyltransferase: pta (JGZ69_06515).
Acetyl-CoA => Malonyl-CoA. ATP + Acetyl-CoA + HCO3- <=> ADP + Orthophosphate + Malonyl-CoA (R00742, EC 6.4.1.2). Catalysed by acetyl-CoA carboxylase, biotin carboxylase subunit: accC (JGZ69_16330).
Succinate <=> Succinyl-CoA. ATP + Succinate + CoA <=> ADP + Orthophosphate + Succinyl-CoA (R00405, EC 6.2.1.5). Catalysed by succinyl-CoA synthetase alpha subunit: sucD (JGZ69_21235); succinyl-CoA synthetase beta subunit: sucC (JGZ69_21240).
Glycerone phosphate => Methylglyoxal. Glycerone phosphate <=> Methylglyoxal + Orthophosphate (R01016, EC 4.2.3.3). Catalysed by methylglyoxal synthase: mgsA (JGZ69_17270).
